Organism: Actinopolyspora alba. Proteins placed by automatic annotation (unreviewed entries).

Member: tRNA (guanine(46)-N(7))-methyltransferase (EC 2.1.1.33). Genes: trmB (SAMN04487819_11481, A0A1I2ASG1)
  guanosine(46) in tRNA + S-adenosyl-L-methionine = N(7)-methylguanosine(46) in tRNA + S-adenosyl-L-homocysteine [RHEA:42708]

Pathway: N(7)-methylguanine-tRNA biosynthesis (trna modification) in Actinopolyspora alba.
